Organism: Chenopodium quinoa
Source: MapMan bin assignment (PLAZA 5.0)

Genes assigned to this bin (3):
- LOC110702109 (probable prefoldin subunit 5)
- AUR62032946
- LOC110716296 (probable prefoldin subunit 5)

MapMan bin: Cytoskeleton organisation > actin and tubulin folding > Prefoldin co-chaperone complex > component PFD5
Identifier: 20.3.2.5
Parent bin: Cytoskeleton organisation > actin and tubulin folding > Prefoldin co-chaperone complex
